# Arginine and proline metabolism - Lysobacter soli
KEGG pathway lsol00330
Organism: Lysobacter soli (Prokaryotes > Bacteria > other Gammaproteobacteria > Lysobacter)
Derived from the reference map by orthology, which does not show that the pathway is active here.
Class: Metabolism > Amino acid metabolism

## Proline biosynthesis, glutamate => proline (module M00015, complete in this genome)
(1) L-Glutamate => L-Glutamyl 5-phosphate. ATP + L-Glutamate <=> ADP + L-Glutamyl 5-phosphate (R00239, EC 2.7.2.11). Catalysed by glutamate 5-kinase: proB (GOY17_12130).
(2) L-Glutamyl 5-phosphate => L-Glutamate 5-semialdehyde. L-Glutamate 5-semialdehyde + Orthophosphate + NADP+ <=> L-Glutamyl 5-phosphate + NADPH + H+ (R03313, EC 1.2.1.41). Catalysed by glutamate-5-semialdehyde dehydrogenase: GOY17_12125.
(3) L-Glutamate 5-semialdehyde <=> (S)-1-Pyrroline-5-carboxylate. L-Glutamate 5-semialdehyde <=> (S)-1-Pyrroline-5-carboxylate + H2O (R03314). Non-enzymatic.
(4) (S)-1-Pyrroline-5-carboxylate <=> L-Proline. L-Proline + NADP+ <=> (S)-1-Pyrroline-5-carboxylate + NADPH + H+ (R01251, EC 1.5.1.2). Catalysed by pyrroline-5-carboxylate reductase: GOY17_14780.

## Proline degradation, proline => glutamate (module M00970, complete in this genome)
(1) L-Proline => (S)-1-Pyrroline-5-carboxylate. L-Proline + Quinone <=> (S)-1-Pyrroline-5-carboxylate + Hydroquinone (R01253, EC 1.5.5.2). Catalysed by RHH-type transcriptional regulator, proline utilization regulon repressor / proline dehydrogenase / delta 1-pyrroline-5-carboxylate dehydrogenase: putA (GOY17_17730).
(2) (S)-1-Pyrroline-5-carboxylate <=> L-Glutamate 5-semialdehyde. L-Glutamate 5-semialdehyde <=> (S)-1-Pyrroline-5-carboxylate + H2O (R03314). Non-enzymatic.
(3) L-Glutamate 5-semialdehyde => L-Glutamate. L-Glutamate 5-semialdehyde + NADP+ + H2O <=> L-Glutamate + NADPH + H+ (R13148, EC 1.2.1.88). Catalysed by RHH-type transcriptional regulator, proline utilization regulon repressor / proline dehydrogenase / delta 1-pyrroline-5-carboxylate dehydrogenase: putA.

## Polyamine biosynthesis, arginine => agmatine => putrescine => spermidine (module M00133, partly present)
(1) L-Arginine => Agmatine. L-Arginine <=> Agmatine + CO2 (R00566, EC 4.1.1.19). Catalysed by arginine decarboxylase: speA (GOY17_17920).
(2) Agmatine => Putrescine. Reaction R01157. No gene is listed for this step.
(3) New starting compound: S-Adenosyl-L-methionine => S-Adenosylmethioninamine. S-Adenosyl-L-methionine + H+ <=> S-Adenosylmethioninamine + CO2 (R00178, EC 4.1.1.50). Catalysed by S-adenosylmethionine decarboxylase: speD (GOY17_03345).
(4) S-Adenosylmethioninamine + Putrescine => Spermidine. S-Adenosylmethioninamine + Putrescine <=> 5'-Methylthioadenosine + Spermidine (R01920, EC 2.5.1.16). Catalysed by spermidine synthase: speE (GOY17_17925).

## Further reactions
  gamma-L-Glutamylputrescine => gamma-Glutamyl-gamma-aminobutyraldehyde. gamma-L-Glutamylputrescine + H2O + Oxygen <=> gamma-Glutamyl-gamma-aminobutyraldehyde + Ammonia + Hydrogen peroxide (R07415, EC 1.4.3.-). Catalysed by gamma-glutamylputrescine oxidase: GOY17_08135.
  (S)-1-Pyrroline-5-carboxylate <=> L-Proline. L-Proline + NAD+ <=> (S)-1-Pyrroline-5-carboxylate + NADH + H+ (R01248, EC 1.5.1.2). Catalysed by pyrroline-5-carboxylate reductase: GOY17_14780.
  L-Arginine => L-Ornithine. L-Arginine + H2O <=> L-Ornithine + Urea (R00551, EC 3.5.3.1). Catalysed by arginase: GOY17_08655, rocF (GOY17_03110).
  4-Guanidinobutanamide => 4-Guanidinobutanoate. 4-Guanidinobutanamide + H2O <=> 4-Guanidinobutanoate + Ammonia (R03180, EC 3.5.1.4). Catalysed by amidase: GOY17_05115.
  N-Carbamoylputrescine => Putrescine. N-Carbamoylputrescine + H2O <=> Putrescine + CO2 + Ammonia (R01152, EC 3.5.1.53). Catalysed by N-carbamoylputrescine amidase: GOY17_08075.
  Putrescine => N-Acetylputrescine. Acetyl-CoA + Putrescine <=> CoA + N-Acetylputrescine (R01154, EC 2.3.1.57). Catalysed by diamine N-acetyltransferase: speG (GOY17_13445).
  Creatinine => N-Methylhydantoin. Creatinine + H2O <=> N-Methylhydantoin + Ammonia (R02922, EC 3.5.4.21). Catalysed by cytosine/creatinine deaminase: GOY17_02175.
  L-Glutamate 5-semialdehyde => L-Glutamate. L-Glutamate 5-semialdehyde + NAD+ + H2O <=> L-Glutamate + NADH + H+ (R00245, EC 1.2.1.88). Catalysed by RHH-type transcriptional regulator, proline utilization regulon repressor / proline dehydrogenase / delta 1-pyrroline-5-carboxylate dehydrogenase: putA.
  (S)-1-Pyrroline-5-carboxylate => L-Glutamate. (S)-1-Pyrroline-5-carboxylate + NAD+ + 2 H2O <=> L-Glutamate + NADH + H+ (R00707, EC 1.2.1.88). Catalysed by RHH-type transcriptional regulator, proline utilization regulon repressor / proline dehydrogenase / delta 1-pyrroline-5-carboxylate dehydrogenase: putA.
  L-Proline => Hydroxyproline. L-Proline + 2-Oxoglutarate + Oxygen <=> Hydroxyproline + Succinate + CO2 (R01252, EC 1.14.11.2). Catalysed by prolyl 4-hydroxylase: GOY17_11870.
  L-1-Pyrroline-3-hydroxy-5-carboxylate => Hydroxyproline. Hydroxyproline + NAD+ <=> L-1-Pyrroline-3-hydroxy-5-carboxylate + NADH + H+ (R03291, EC 1.5.1.2). Catalysed by pyrroline-5-carboxylate reductase: GOY17_14780.
  L-1-Pyrroline-3-hydroxy-5-carboxylate => Hydroxyproline. Hydroxyproline + NADP+ <=> L-1-Pyrroline-3-hydroxy-5-carboxylate + NADPH + H+ (R03293, EC 1.5.1.2). Catalysed by pyrroline-5-carboxylate reductase: GOY17_14780.
  L-4-Hydroxyglutamate semialdehyde => L-erythro-4-Hydroxyglutamate. L-erythro-4-Hydroxyglutamate + NADH + H+ <=> L-4-Hydroxyglutamate semialdehyde + NAD+ + H2O (R05051, EC 1.2.1.88). Catalysed by RHH-type transcriptional regulator, proline utilization regulon repressor / proline dehydrogenase / delta 1-pyrroline-5-carboxylate dehydrogenase: putA.
  L-erythro-4-Hydroxyglutamate => (4R)-4-Hydroxy-2-oxoglutarate. L-erythro-4-Hydroxyglutamate + 2-Oxoglutarate <=> (4R)-4-Hydroxy-2-oxoglutarate + L-Glutamate (R05052, EC 2.6.1.1). Catalysed by aspartate aminotransferase: GOY17_05135.
  L-1-Pyrroline-3-hydroxy-5-carboxylate => L-erythro-4-Hydroxyglutamate. L-1-Pyrroline-3-hydroxy-5-carboxylate + NAD+ + 2 H2O <=> L-erythro-4-Hydroxyglutamate + NADH + H+ (R04444, EC 1.2.1.88). Catalysed by RHH-type transcriptional regulator, proline utilization regulon repressor / proline dehydrogenase / delta 1-pyrroline-5-carboxylate dehydrogenase: putA.
  L-1-Pyrroline-3-hydroxy-5-carboxylate => L-erythro-4-Hydroxyglutamate. L-1-Pyrroline-3-hydroxy-5-carboxylate + NADP+ + 2 H2O <=> L-erythro-4-Hydroxyglutamate + NADPH + H+ (R04445, EC 1.2.1.88). Catalysed by RHH-type transcriptional regulator, proline utilization regulon repressor / proline dehydrogenase / delta 1-pyrroline-5-carboxylate dehydrogenase: putA.
  Peptide => L-Proline. Peptide + H2O <=> L-Proline + Peptide (R00135, EC 3.4.11.5). Catalysed by proline iminopeptidase: pip (GOY17_04640).

## Modules complete in this genome
  Proline biosynthesis, glutamate => proline (M00015)
  Proline degradation, proline => glutamate (M00970)
